Protein lipoylation via endogenous pathway in Pseudogymnoascus destructans 20631-21

Class: Protein modification. Proteins placed by automatic annotation (unreviewed entries).

Sub-pathway: protein N(6)-(lipoyl)lysine from octanoyl-[acyl-carrier-protein]
Step 1 of 2: lipoyl(octanoyl) transferase (EC 2.3.1.181). Genes: GMDG_05653 (L8FQ92)
  octanoyl-[ACP] + L-lysyl-[protein] = N(6)-octanoyl-L-lysyl-[protein] + holo-[ACP] + H(+) [RHEA:17665]
